Lysine degradation - Corynebacterium pseudokroppenstedtii
KEGG pathway cpsk00310
Organism: Corynebacterium pseudokroppenstedtii (Prokaryotes > Bacteria > Actinomycetota > Corynebacterium)
Projected from a reference pathway through KEGG orthologs, so not all of it need apply to this organism.
Only part of this genome's gene assignments is listed here.
Class: Metabolism > Amino acid metabolism

Reactions:
  5-Oxopentanoate <=> Glutarate. 5-Oxopentanoate + NAD+ + H2O <=> Glutarate + NADH + H+ (R02401, EC 1.2.1.20). Catalysed by succinate-semialdehyde dehydrogenase / glutarate-semialdehyde dehydrogenase: Q0N40_00655, Q0N40_00910.
  Crotonoyl-CoA => (S)-3-Hydroxybutanoyl-CoA. (S)-3-Hydroxybutanoyl-CoA <=> Crotonoyl-CoA + H2O (R03026, EC 4.2.1.17). Catalysed by enoyl-CoA hydratase: Q0N40_02445; 3-hydroxyacyl-CoA dehydrogenase / enoyl-CoA hydratase / 3-hydroxybutyryl-CoA epimerase: Q0N40_01275.
  (S)-3-Hydroxybutanoyl-CoA <=> Acetoacetyl-CoA. (S)-3-Hydroxybutanoyl-CoA + NAD+ <=> Acetoacetyl-CoA + NADH + H+ (R01975, EC 1.1.1.35). Catalysed by 3-hydroxyacyl-CoA dehydrogenase / enoyl-CoA hydratase / 3-hydroxybutyryl-CoA epimerase: Q0N40_01275.
  Acetoacetyl-CoA => Acetyl-CoA. 2 Acetyl-CoA <=> CoA + Acetoacetyl-CoA (R00238, EC 2.3.1.9). Catalysed by acetyl-CoA C-acetyltransferase: Q0N40_04410.
  Enzyme N6-(dihydrolipoyl)lysine => Enzyme N6-(lipoyl)lysine. Enzyme N6-(dihydrolipoyl)lysine + NAD+ <=> Enzyme N6-(lipoyl)lysine + NADH + H+ (R07618, EC 1.8.1.4). Catalysed by dihydrolipoyl dehydrogenase: lpdA (Q0N40_10105).
